Transport, Outer Membrane in Caenispirillum salinarum AK4
Subsystem of EMBL GEMs Caenispirillum salinarum AK4, a genome-scale metabolic model of Caenispirillum salinarum AK4. It holds 24 reactions and 7 genes.
The model file names no subsystems; reactions are grouped by the subsystem or pathway that their identifiers have in BiGG, VMH, KEGG or MetaCyc, so a group may be only a fragment of its pathway.

reaction | equation | compartment | EC | gene rule | PMID
Ketogluconate transport via diffusion  extracellular to periplasm | 2-Dehydro-D-gluconate [extracellular space] ⇌ 2-Dehydro-D-gluconate [periplasm] | several | - | - | -
3-methylbutanoic acid transport via diffusion (extracellular to periplasm) | 3-Methylbutanoic acid [extracellular space] ⇌ 3-Methylbutanoic acid [periplasm] | several | - | WP_009539881.1 | -
4-Hydroxybenzoate transport (extracellular) | 4-Hydroxybenzoate [extracellular space] ⇌ 4-Hydroxybenzoate [periplasm] | several | - | WP_009539881.1 | -
Arsenate transporter (extracellular to periplasm) | Arsenate [extracellular space] ⇌ Arsenate [periplasm] | several | - | WP_009539881.1 | -
Butanol transport via diffusion (extracellular to periplasm) | Butanol [extracellular space] ⇌ Butanol [periplasm] | several | - | WP_009539881.1 | -
Fatty acid (dodecanoate) transport via facilitated irreversible diffusion (extracellular to periplasm) | Dodecanoate (n-C12:0) [extracellular space] → Dodecanoate (n-C12:0) [periplasm] | several | - | WP_083875747.1 | -
Fe-enterobactin transport via ton system (extracellular) | Fe-enterobactin [extracellular space] + H+ [periplasm] → H+ [cytosol] + Fe-enterobactin [periplasm] | several | - | - | -
Guanine transport via diffusion (extracellular to periplasm) | Guanine [extracellular space] ⇌ Guanine [periplasm] | several | - | WP_009539881.1 | -
Hexadecanoate transport via facilitated irreversible diffusion (extracellular to periplasm) | Hexadecanoate (n-C16:0) [extracellular space] → Hexadecanoate (n-C16:0) [periplasm] | several | - | WP_083875747.1 | -
Hexadecenoate transport via facilitated irreversible diffusion (extracellular to periplasm) | Hexadecenoate (n-C16:1) [extracellular space] → Hexadecenoate (n-C16:1) [periplasm] | several | - | WP_083875747.1 | -
4-hydroxyphenylacetate transport via diffusion (extracellular to periplasm) | 4-Hydroxyphenylacetate [extracellular space] ⇌ 4-Hydroxyphenylacetate [periplasm] | several | - | WP_009541084.1 | -
Isobutyrate transport via diffusion (extracellular to periplasm) | Isobutyrate [extracellular space] ⇌ Isobutyrate [periplasm] | several | - | WP_009539881.1 | -
KDO(2)-lipid IV A transport via vector (periplasm to extracellular) | KDO(2)-lipid IV(A) [periplasm] → KDO(2)-lipid IV(A) [extracellular space] | several | - | - | -
Octadecanoate transport via facilitated irreversible diffusion (extracellular to periplasm) | Octadecanoate (n-C18:0) [extracellular space] → Octadecanoate (n-C18:0) [periplasm] | several | - | WP_083875747.1 | -
Octadecenoate (n-C18:1) transport via facilitated irreversible diffusion (extracellular to periplasm) | Octadecenoate (n-C18:1) [extracellular space] → Octadecenoate (n-C18:1) [periplasm] | several | - | WP_083875747.1 | -
Oxalate:Formate antiporter (extracellular to periplasm) | Oxalate [extracellular space] ⇌ Oxalate [periplasm] | several | - | WP_009539881.1 | -
Salmochelin S4 Fe III transport via ton system extracellular | H+ [periplasm] + Salmochelin-S4-Fe-III [extracellular space] → H+ [cytosol] + Salmochelin-S4-Fe-III [periplasm] | several | - | - | -
Toluene  outer membrane porin transport | Toluene [extracellular space] ⇌ Toluene [periplasm] | several | - | WP_009539881.1 | -
Tetradecanoate transport via facilitated irreversible diffusion (extracellular to periplasm) | Tetradecanoate (n-C14:0) [extracellular space] → Tetradecanoate (n-C14:0) [periplasm] | several | - | WP_083875747.1 | -
Tetradecenoate transport via facilitated irreversible diffusion (extracellular to periplasm) | Tetradecenoate (n-C14:1) [extracellular space] → Tetradecenoate (n-C14:1) [periplasm] | several | - | WP_083875747.1 | -
Novobiocin transport via diffusion (extracellular to periplasm) | Novobiocin [extracellular space] ⇌ Novobiocin [periplasm] | several | - | none (spontaneous) | -
Novobiocin transport via TolC system | H+ [periplasm] + Novobiocin [periplasm] → H+ [cytosol] + Novobiocin [extracellular space] | several | - | (WP_009540016.1 and WP_009540917.1 and WP_009540918.1) or (WP_009540016.1 and WP_009540917.1 and WP_009541818.1) | -
Rifampin transport via diffusion (extracellular to periplasm) | Rifampin [extracellular space] ⇌ Rifampin [periplasm] | several | - | none (spontaneous) | -
Rifampin transport via TolC system | H+ [periplasm] + Rifampin [periplasm] → H+ [cytosol] + Rifampin [extracellular space] | several | - | (WP_009540016.1 and WP_009540917.1 and WP_009540918.1) or (WP_009540016.1 and WP_009540917.1 and WP_009541818.1) | -